# Phvul.006G011300 targets

Organism: Phaseolus vulgaris
Source: PlantRegMap
Method: promoter motif matches that lie in conserved elements or pass the FunTFBS conservation filter

Targets with a functional binding site (FunTFBS) (9):
Phvul.001G141700, Phvul.002G077300, Phvul.002G317000, Phvul.004G009600, Phvul.004G091200, Phvul.005G137000, Phvul.008G126400, Phvul.008G200400, Phvul.008G219100

Targets with a motif in a conserved element (66):
Phvul.001G025800, Phvul.001G037800, Phvul.001G051300, Phvul.001G105700, Phvul.002G018600, Phvul.002G119900, Phvul.002G126900, Phvul.002G137100, Phvul.002G225400, Phvul.002G251300, Phvul.002G316900, Phvul.003G040200, Phvul.003G047800, Phvul.003G059000, Phvul.003G059700, Phvul.003G061600, Phvul.003G069000, Phvul.003G076500, Phvul.003G181300, Phvul.003G200300, Phvul.003G223200, Phvul.003G293300, Phvul.004G012100, Phvul.004G069900, Phvul.004G084100,
Phvul.004G162300, Phvul.004G168100, Phvul.004G168200, Phvul.005G026900, Phvul.005G089400, Phvul.005G182900, Phvul.006G088900, Phvul.006G138300, Phvul.006G149200, Phvul.006G216000, Phvul.007G008400, Phvul.007G027400, Phvul.007G061800, Phvul.007G089100, Phvul.007G148700, Phvul.007G157100, Phvul.007G185100, Phvul.007G192200, Phvul.007G266900, Phvul.007G272100, Phvul.008G007000, Phvul.008G019000, Phvul.008G043200, Phvul.008G075900, Phvul.008G120400,
Phvul.008G134100, Phvul.008G146200, Phvul.009G038300, Phvul.009G040500, Phvul.009G080700, Phvul.009G084300, Phvul.009G093200, Phvul.009G152800, Phvul.009G190900, Phvul.010G061000, Phvul.010G091600, Phvul.010G121900, Phvul.010G148900, Phvul.011G036600, Phvul.011G039100, Phvul.011G178900
